A KEGG organism pathway
Organism: Microtus oregoni (creeping vole) (Eukaryotes > Animals > Mammals > Rodents)
Genes are placed on KEGG's reference pathway by orthology. The organism may not use every step.

Genes:
* 121439163: 18S ribosomal RNA [K01979]
* 121439230: 18S ribosomal RNA [K01979]
* 121444150: 18S ribosomal RNA [K01979]
* 121445459: 18S ribosomal RNA [K01979]
* 121445504: 18S ribosomal RNA [K01979]
* 121452613: 18S ribosomal RNA [K01979]
* 121445516: 28S ribosomal RNA [K01982]
* 121439155: large subunit 5.8S ribosomal RNA [K01986]
* 121439160: 5.8S ribosomal RNA [K01986]
* 121439187: 5.8S ribosomal RNA [K01986]
* Mrpl1 (121460842): large subunit ribosomal protein L1 [K02863]
* Mrpl10 (121456041): large subunit ribosomal protein L10 [K02864]
* Rpl10a (121435456): 60S ribosomal protein L10a isoform X1 [K02865]
* 121445608: 60S ribosomal protein L10a-like [K02865]
* 121449032: 60S ribosomal protein L10a-like [K02865]
* 121453678: 60S ribosomal protein L10a-like [K02865]
* 121437168: 60S ribosomal protein L10-like [K02866]
* 121440295: 60S ribosomal protein L10 [K02866]
* Rpl10l (121452544): 60S ribosomal protein L10-like isoform X1 [K02866]
* 121438046: large subunit ribosomal protein L11 [K02867]
* Mrpl11 (121454354): large subunit ribosomal protein L11 [K02867]
* 121432736: 60S ribosomal protein L11-like [K02868]
* Rpl11 (121448441): 60S ribosomal protein L11 [K02868]
* 121448927: 60S ribosomal protein L11-like [K02868]
* 121453247: 60S ribosomal protein L11-like [K02868]
* 121455265: 60S ribosomal protein L11 [K02868]
* 121438916: 60S ribosomal protein L12-like [K02870]
* 121443404: 60S ribosomal protein L12-like [K02870]
* 121460864: 60S ribosomal protein L12 [K02870]
* Rpl12 (121462590): 60S ribosomal protein L12 [K02870]
* Mrpl13 (121461411): large subunit ribosomal protein L13 [K02871]
* 121464168: large subunit ribosomal protein L13 [K02871]
* Rpl13a (121447405): 60S ribosomal protein L13a [K02872]
* 121433015: 60S ribosomal protein L13-like [K02873]
* Rpl13 (121447183): 60S ribosomal protein L13 [K02873]
* 121457743: 60S ribosomal protein L13-like [K02873]
* 121458077: 60S ribosomal protein L13-like isoform X1 [K02873]
* 121463031: 60S ribosomal protein L13-like [K02873]
* Mrpl14 (121450529): large subunit ribosomal protein L14 [K02874]
* 121445162: 60S ribosomal protein L14-like [K02875]
* 121453241: 60S ribosomal protein L14-like [K02875]
* Rpl14 (121464375): 60S ribosomal protein L14 [K02875]
* 121434422: large subunit ribosomal protein L15 [K02876]
* Mrpl15 (121451953): large subunit ribosomal protein L15 [K02876]
* 121434147: 60S ribosomal protein L15-like [K02877]
* 121438841: 60S ribosomal protein L15-like [K02877]
* 121440613: 60S ribosomal protein L15-like [K02877]
* Rpl15 (121454925): 60S ribosomal protein L15 [K02877]
* 121462812: 60S ribosomal protein L15-like [K02877]
* 121462902: 60S ribosomal protein L15-like [K02877]
* 121463428: 60S ribosomal protein L15 [K02877]
* Mrpl16 (121453942): large subunit ribosomal protein L16 [K02878]
* Mrpl17 (121458021): large subunit ribosomal protein L17 [K02879]
* 121434382: 60S ribosomal protein L17 [K02880]
* 121435604: 60S ribosomal protein L17-like [K02880]
* Rpl17 (121438830): 60S ribosomal protein L17 [K02880]
* 121441619: 60S ribosomal protein L17 [K02880]
* 121443626: 60S ribosomal protein L17-like [K02880]
* 121445198: 60S ribosomal protein L17 [K02880]
* 121448560: 60S ribosomal protein L17-like [K02880]
* 121448625: 60S ribosomal protein L17-like [K02880]
* 121453480: 60S ribosomal protein L17-like [K02880]
* 121454155: 60S ribosomal protein L17 [K02880]
* 121455256: 60S ribosomal protein L17-like [K02880]
* 121463455: 60S ribosomal protein L17-like [K02880]
* Mrpl18 (121466500): large subunit ribosomal protein L18 [K02881]
* 121458484: 60S ribosomal protein L18a-like [K02882]
* Rpl18a (121462829): 60S ribosomal protein L18a [K02882]
* 121462983: 60S ribosomal protein L18a-like [K02882]
* 121432446: 60S ribosomal protein L18-like [K02883]
* 121433475: 60S ribosomal protein L18-like [K02883]
* Rpl18 (121457445): 60S ribosomal protein L18 [K02883]
* 121458993: 60S ribosomal protein L18 [K02883]
* 121464265: 60S ribosomal protein L18-like [K02883]
* Mrpl19 (121435035): large subunit ribosomal protein L19 [K02884]
* 121435564: 60S ribosomal protein L19-like [K02885]
* 121438937: 60S ribosomal protein L19 [K02885]
* 121442317: 60S ribosomal protein L19 [K02885]
* 121444557: 60S ribosomal protein L19-like [K02885]
* 121450784: 60S ribosomal protein L19 [K02885]
* 121456215: 60S ribosomal protein L19 [K02885]
* 121461834: 60S ribosomal protein L19 [K02885]
* Mrpl2 (121450495): large subunit ribosomal protein L2 [K02886]
* 121458049: large subunit ribosomal protein L2 [K02886]
* Mrpl21 (121454400): large subunit ribosomal protein L21 [K02888]
* 121445167: 60S ribosomal protein L21-like [K02889]
* 121453674: 60S ribosomal protein L21-like [K02889]
* Mrpl22 (121456674): large subunit ribosomal protein L22 [K02890]
* 121442845: 60S ribosomal protein L22-like [K02891]
* 121444330: 60S ribosomal protein L22-like 1 [K02891]
* 121444397: 60S ribosomal protein L22-like 1 [K02891]
* 121445191: 60S ribosomal protein L22-like [K02891]
* Rpl22 (121448739): 60S ribosomal protein L22 [K02891]
* 121448760: 60S ribosomal protein L22-like [K02891]
* Rpl22l1 (121452922): 60S ribosomal protein L22-like 1 [K02891]
* 121453673: 60S ribosomal protein L22-like [K02891]
* 121462429: 60S ribosomal protein L22-like 1 [K02891]
* Mrpl23 (121457959): large subunit ribosomal protein L23 [K02892]
* 121432564: 60S ribosomal protein L23a-like [K02893]
* 121432833: 60S ribosomal protein L23a-like [K02893]
* 121433254: 60S ribosomal protein L23a-like [K02893]
* 121434289: 60S ribosomal protein L23a-like [K02893]
* 121434692: 60S ribosomal protein L23a-like [K02893]
* 121434856: 60S ribosomal protein L23a-like [K02893]
* 121436572: 60S ribosomal protein L23a-like [K02893]
* 121438969: 60S ribosomal protein L23a-like [K02893]
* 121441042: 60S ribosomal protein L23a-like [K02893]
* 121442804: 60S ribosomal protein L23a-like [K02893]
* 121443505: 60S ribosomal protein L23a-like [K02893]
* 121443751: 60S ribosomal protein L23a-like [K02893]
* 121444025: 60S ribosomal protein L23a-like [K02893]
* 121446110: 60S ribosomal protein L23a [K02893]
* 121450466: 60S ribosomal protein L23a-like [K02893]
* 121451288: 60S ribosomal protein L23a-like [K02893]
* 121451838: 60S ribosomal protein L23a-like [K02893]
* 121452356: 60S ribosomal protein L23a-like [K02893]
* 121454559: 60S ribosomal protein L23a-like [K02893]
* 121455255: 60S ribosomal protein L23a-like [K02893]
* 121455438: 60S ribosomal protein L23a-like [K02893]
* 121455576: 60S ribosomal protein L23a-like [K02893]
* Rpl23a (121456094): 60S ribosomal protein L23a [K02893]
* 121458545: 60S ribosomal protein L23a-like [K02893]
* 121460133: 60S ribosomal protein L23a-like [K02893]
* 121460336: 60S ribosomal protein L23a-like [K02893]
* 121460358: 60S ribosomal protein L23a-like [K02893]
* 121460820: 60S ribosomal protein L23a-like [K02893]
* 121461819: 60S ribosomal protein L23a-like [K02893]
* 121463380: 60S ribosomal protein L23a-like isoform X1 [K02893]
* 121465114: 60S ribosomal protein L23a-like isoform X1 [K02893]
* 121465528: 60S ribosomal protein L23a-like [K02893]
* 121465607: 60S ribosomal protein L23a-like [K02893]
* 121437328: 60S ribosomal protein L23-like [K02894]
* 121437456: 60S ribosomal protein L23-like [K02894]
* 121442089: 60S ribosomal protein L23-like [K02894]
* 121442427: 60S ribosomal protein L23 [K02894]
* Rpl23 (121456632): 60S ribosomal protein L23 [K02894]
* Mrpl24 (121450841): large subunit ribosomal protein L24 [K02895]
* 121432632: probable ribosome biogenesis protein RLP24 [K02896]
* 121439859: 60S ribosomal protein L24-like [K02896]
* 121440678: 60S ribosomal protein L24-like [K02896]
* 121445246: 60S ribosomal protein L24-like [K02896]
* 121451677: 60S ribosomal protein L24-like [K02896]
* Rpl24 (121461831): 60S ribosomal protein L24 [K02896]
* Rsl24d1 (121466116): probable ribosome biogenesis protein RLP24 [K02896]
* 121432454: 60S ribosomal protein L26-like [K02898]
* 121434114: 60S ribosomal protein L26-like [K02898]
* 121438693: 60S ribosomal protein L26-like [K02898]
* 121440156: 60S ribosomal protein L26-like [K02898]
* 121440837: 60S ribosomal protein L26-like [K02898]
* 121450846: 60S ribosomal protein L26 [K02898]
* 121451035: 60S ribosomal protein L26-like 1 [K02898]
* 121451785: 60S ribosomal protein L26 [K02898]
* 121453349: 60S ribosomal protein L26-like [K02898]
* 121454474: 60S ribosomal protein L26-like [K02898]
* Rpl26 (121456591): 60S ribosomal protein L26 [K02898]
* 121458426: 60S ribosomal protein L26 [K02898]
* 121459855: 60S ribosomal protein L26-like [K02898]
* 121461110: 60S ribosomal protein L26-like [K02898]
* 121462407: 60S ribosomal protein L26-like [K02898]
* 121463256: 60S ribosomal protein L26 [K02898]
* 121464055: 60S ribosomal protein L26-like [K02898]
* 121466373: 60S ribosomal protein L26 [K02898]
* 121432989: 60S ribosomal protein L27a [K02900]
* 121435385: 60S ribosomal protein L27a-like [K02900]
* 121435907: 60S ribosomal protein L27a-like [K02900]
* 121438794: 60S ribosomal protein L27a-like [K02900]
* 121439043: 60S ribosomal protein L27a-like [K02900]
* 121441614: 60S ribosomal protein L27a-like [K02900]
* 121448716: 60S ribosomal protein L27a-like [K02900]
* 121448762: 60S ribosomal protein L27a-like [K02900]
* 121449783: 60S ribosomal protein L27a-like [K02900]
* 121451081: 60S ribosomal protein L27a-like [K02900]
* 121452186: 60S ribosomal protein L27a-like [K02900]
* 121457088: 60S ribosomal protein L27a-like [K02900]
* Rpl27a (121457737): 60S ribosomal protein L27a [K02900]
* 121460401: 60S ribosomal protein L27a-like [K02900]
* 121460942: 60S ribosomal protein L27a-like [K02900]
* 121461894: 60S ribosomal protein L27a [K02900]
* 121464030: 60S ribosomal protein L27a-like [K02900]
* 121464534: 60S ribosomal protein L27a-like [K02900]
* 121434730: 60S ribosomal protein L27-like [K02901]
* 121435110: 60S ribosomal protein L27-like [K02901]
* Rpl27 (121442450): 60S ribosomal protein L27 [K02901]
* 121446489: 60S ribosomal protein L27-like [K02901]
* 121452744: 60S ribosomal protein L27-like [K02901]
* 121455943: 60S ribosomal protein L27-like [K02901]
* 121456899: 60S ribosomal protein L27-like [K02901]
* 121458971: 60S ribosomal protein L27-like [K02901]
* 121463851: 60S ribosomal protein L27-like [K02901]
* 121466548: 60S ribosomal protein L27-like [K02901]
* Mrpl28 (121463844): large subunit ribosomal protein L28 [K02902]
* 121437346: 60S ribosomal protein L28-like [K02903]
* 121437554: 60S ribosomal protein L28-like [K02903]
* 121442100: 60S ribosomal protein L28-like [K02903]
* Rpl28 (121449511): 60S ribosomal protein L28 [K02903]
* 121449594: 60S ribosomal protein L28 [K02903]
* 121450928: 60S ribosomal protein L28 [K02903]
* 121451899: 60S ribosomal protein L28-like [K02903]
* 121453230: 60S ribosomal protein L28-like [K02903]
* 121455347: 60S ribosomal protein L28-like [K02903]
* 121459857: 60S ribosomal protein L28-like [K02903]
* 121462954: 60S ribosomal protein L28-like [K02903]
* 121432288: 60S ribosomal protein L29-like [K02905]
* 121432783: 60S ribosomal protein L29 [K02905]
* 121433184: 60S ribosomal protein L29-like [K02905]
* 121442832: 60S ribosomal protein L29-like [K02905]
* 121447551: 60S ribosomal protein L29-like [K02905]
* 121449441: 60S ribosomal protein L29-like [K02905]
* 121450371: 60S ribosomal protein L29-like [K02905]
* 121452016: 60S ribosomal protein L29-like [K02905]
* 121452677: 60S ribosomal protein L29-like [K02905]
* 121457309: 60S ribosomal protein L29-like [K02905]
* 121459915: 60S ribosomal protein L29-like [K02905]
* 121463166: 60S ribosomal protein L29-like [K02905]
* 121465395: 60S ribosomal protein L29-like [K02905]
* 121466128: 60S ribosomal protein L29-like [K02905]
* Mrpl3 (121464371): large subunit ribosomal protein L3 [K02906]
* 121435920: large subunit ribosomal protein L30 [K02907]
* Mrpl30 (121450908): large subunit ribosomal protein L30 [K02907]
* Rpl30 (121437709): 60S ribosomal protein L30 [K02908]
* 121440755: 60S ribosomal protein L30-like [K02908]
* 121441729: 60S ribosomal protein L30-like [K02908]
* 121443452: 60S ribosomal protein L30-like [K02908]
* 121443479: 60S ribosomal protein L30-like [K02908]
* 121448401: 60S ribosomal protein L30-like [K02908]
* 121456297: 60S ribosomal protein L30-like [K02908]
* 121458226: 60S ribosomal protein L30-like [K02908]
* 121461373: 60S ribosomal protein L30 [K02908]
* 121463043: 60S ribosomal protein L30-like [K02908]
* 121465093: 60S ribosomal protein L30-like [K02908]
* 121465421: 60S ribosomal protein L30-like [K02908]
* 121441345: 60S ribosomal protein L31-like [K02910]
* 121444091: 60S ribosomal protein L31-like [K02910]
* 121449687: 60S ribosomal protein L31-like [K02910]
* 121450007: 60S ribosomal protein L31-like [K02910]
* 121450904: 60S ribosomal protein L31-like [K02910]
* Rpl31 (121451106): 60S ribosomal protein L31 [K02910]
* 121452006: 60S ribosomal protein L31-like [K02910]
* 121453960: 60S ribosomal protein L31-like [K02910]
* 121460461: 60S ribosomal protein L31 [K02910]
* 121463516: 60S ribosomal protein L31-like [K02910]
* 121463738: 60S ribosomal protein L31 [K02910]
* 121464638: 60S ribosomal protein L31-like [K02910]
* 121466198: 60S ribosomal protein L31-like [K02910]
* Mrpl32 (121432681): large subunit ribosomal protein L32 [K02911]
* Rpl32 (121435190): 60S ribosomal protein L32 [K02912]
* 121437681: 60S ribosomal protein L32 [K02912]
* 121441303: 60S ribosomal protein L32-like [K02912]
* 121443167: 60S ribosomal protein L32-like [K02912]
* 121444721: 60S ribosomal protein L32 [K02912]
* 121446304: 60S ribosomal protein L32 [K02912]
* 121447541: 60S ribosomal protein L32-like [K02912]
* 121453697: 60S ribosomal protein L32-like [K02912]
* 121456828: 60S ribosomal protein L32 [K02912]
* 121461237: 60S ribosomal protein L32 [K02912]
* 121461790: 60S ribosomal protein L32-like [K02912]
* 121432832: large subunit ribosomal protein L33 [K02913]
* Mrpl33 (121432930): large subunit ribosomal protein L33 [K02913]
* Mrpl34 (121462752): large subunit ribosomal protein L34 [K02914]
* 121437230: 60S ribosomal protein L34-like [K02915]
* 121437404: 60S ribosomal protein L34-like [K02915]
* 121437535: 60S ribosomal protein L34-like [K02915]
* 121437543: 60S ribosomal protein L34-like [K02915]
* 121442251: 60S ribosomal protein L34 [K02915]
* 121444022: 60S ribosomal protein L34 [K02915]
* 121450562: 60S ribosomal protein L34-like [K02915]
* Rpl34 (121451028): 60S ribosomal protein L34 [K02915]
* 121455965: 60S ribosomal protein L34 [K02915]
* 121461629: 60S ribosomal protein L34-like [K02915]
* Mrpl35 (121439714): large subunit ribosomal protein L35 [K02916]
* 121434948: 60S ribosomal protein L35a [K02917]
* 121440897: 60S ribosomal protein L35a-like [K02917]
* 121445734: 60S ribosomal protein L35a-like [K02917]
* 121451916: 60S ribosomal protein L35a-like [K02917]
* 121453624: 60S ribosomal protein L35a-like [K02917]
* 121455444: 60S ribosomal protein L35a-like [K02917]
* 121457694: 60S ribosomal protein L35a-like [K02917]
* Rpl35a (121461889): 60S ribosomal protein L35a [K02917]
* 121463484: 60S ribosomal protein L35a-like [K02917]
* 121464755: 60S ribosomal protein L35a-like [K02917]
* 121465559: 60S ribosomal protein L35a-like [K02917]
* 121466629: 60S ribosomal protein L35a-like [K02917]
* 121436678: 60S ribosomal protein L35-like [K02918]
* 121437265: 60S ribosomal protein L35-like [K02918]
* 121452457: 60S ribosomal protein L35-like [K02918]
* 121455804: 60S ribosomal protein L35 [K02918]
* Rpl35 (121462999): 60S ribosomal protein L35 [K02918]
* Mrpl36 (121433671): large subunit ribosomal protein L36 [K02919]
* 121433030: 60S ribosomal protein L36 [K02920]
* 121435518: 60S ribosomal protein L36-like [K02920]
* 121442798: 60S ribosomal protein L36-like [K02920]
* 121444729: 60S ribosomal protein L36-like [K02920]
* 121455594: 60S ribosomal protein L36-like [K02920]
* 121458701: 60S ribosomal protein L36-like [K02920]
* Rpl36 (121459774): 60S ribosomal protein L36 [K02920]
* 121462872: 60S ribosomal protein L36-like [K02920]
* 121463892: 60S ribosomal protein L36 [K02920]
* 121466074: 60S ribosomal protein L36-like [K02920]
* 121432742: 60S ribosomal protein L37a-like isoform X1 [K02921]
* 121433860: 60S ribosomal protein L37a-like [K02921]
* 121435843: 60S ribosomal protein L37a [K02921]
* 121441904: 60S ribosomal protein L37a-like [K02921]
* Rpl37a (121447236): 60S ribosomal protein L37a [K02921]
* 121447517: 60S ribosomal protein L37a-like [K02921]
* 121453580: 60S ribosomal protein L37a-like [K02921]
* 121453858: 60S ribosomal protein L37a-like [K02921]
* 121453945: 60S ribosomal protein L37a-like [K02921]
* 121455436: 60S ribosomal protein L37a-like [K02921]
* 121462815: 60S ribosomal protein L37a-like [K02921]
* 121463675: 60S ribosomal protein L37a-like [K02921]
* Rpl37 (121433062): 60S ribosomal protein L37 [K02922]
* 121434299: 60S ribosomal protein L37-like [K02922]
* 121434475: 60S ribosomal protein L37-like [K02922]
* 121440575: 60S ribosomal protein L37-like [K02922]
* 121442261: 60S ribosomal protein L37-like [K02922]
* 121443980: 60S ribosomal protein L37-like [K02922]
* 121448174: 60S ribosomal protein L37-like [K02922]
* 121451461: 60S ribosomal protein L37-like [K02922]
* 121452393: 60S ribosomal protein L37-like [K02922]
* 121452465: 60S ribosomal protein L37-like [K02922]
* 121455895: 60S ribosomal protein L37 [K02922]
* 121456090: 60S ribosomal protein L37-like [K02922]
* 121456316: 60S ribosomal protein L37-like [K02922]
* 121458959: 60S ribosomal protein L37-like [K02922]
* 121463020: 60S ribosomal protein L37-like [K02922]
* 121463144: 60S ribosomal protein L37-like [K02922]
* 121463489: 60S ribosomal protein L37-like [K02922]
* Rpl38 (121436227): 60S ribosomal protein L38 [K02923]
* 121448721: 60S ribosomal protein L38 [K02923]
* 121454651: 60S ribosomal protein L38-like [K02923]
* 121460349: 60S ribosomal protein L38-like [K02923]
* 121441683: 60S ribosomal protein L39 [K02924]
* 121443976: 60S ribosomal protein L39 [K02924]
* 121444724: 60S ribosomal protein L39-like [K02924]
* 121447459: 60S ribosomal protein L39 [K02924]
* 121448913: 60S ribosomal protein L39-like [K02924]
* 121458202: 60S ribosomal protein L39-like [K02924]
* 121463589: 60S ribosomal protein L39-like [K02924]
* 121464059: 60S ribosomal protein L39-like [K02924]
* 121466241: 60S ribosomal protein L39-like [K02924]
* 121466685: 60S ribosomal protein L39-like [K02924]
* 121432541: 60S ribosomal protein L3-like [K02925]
* 121438082: 60S ribosomal protein L3 [K02925]
* 121438294: 60S ribosomal protein L3-like [K02925]
* Rpl3 (121461210): 60S ribosomal protein L3 [K02925]
* Rpl3l (121463845): 60S ribosomal protein L3-like [K02925]
* 121464482: 60S ribosomal protein L3 [K02925]
* Mrpl4 (121451600): large subunit ribosomal protein L4 [K02926]
* 121461891: ubiquitin-large subunit ribosomal protein L40e [K02927]
* Uba52 (121462490): ubiquitin-60S ribosomal protein L40 [K02927]
* 121433075: 60S ribosomal protein L36a-like [K02929]
* 121433418: 60S ribosomal protein L36a-like [K02929]
* 121433882: 60S ribosomal protein L36a-like [K02929]
* 121434800: 60S ribosomal protein L36a-like [K02929]
* 121436691: 60S ribosomal protein L36a-like [K02929]
* 121437099: 60S ribosomal protein L36a-like [K02929]
* 121437694: 60S ribosomal protein L36a-like [K02929]
* 121440854: 60S ribosomal protein L36a [K02929]
* 121442264: 60S ribosomal protein L36a [K02929]
* 121443536: 60S ribosomal protein L36a-like [K02929]
* 121444992: 60S ribosomal protein L36a-like [K02929]
* 121446481: 60S ribosomal protein L36a-like [K02929]
* 121447488: 60S ribosomal protein L36a-like [K02929]
* 121449629: 60S ribosomal protein L36a [K02929]
* 121451909: 60S ribosomal protein L36a-like [K02929]
* Rpl36al (121452367): 60S ribosomal protein L36a-like [K02929]
* 121455034: 60S ribosomal protein L36a-like [K02929]
* 121457075: 60S ribosomal protein L36a-like [K02929]
* 121458210: 60S ribosomal protein L36a-like [K02929]
* 121459133: 60S ribosomal protein L36a-like [K02929]
* 121460476: 60S ribosomal protein L36a-like [K02929]
* 121461520: 60S ribosomal protein L36a-like [K02929]
* 121463100: 60S ribosomal protein L36a-like [K02929]
* 121463923: 60S ribosomal protein L36a [K02929]
* 121465536: 60S ribosomal protein L36a-like [K02929]
* 121434362: 60S ribosomal protein L4-like [K02930]
* 121452309: 60S ribosomal protein L4-like [K02930]
* Rpl4 (121466071): 60S ribosomal protein L4 [K02930]
* Rpl5 (121433576): 60S ribosomal protein L5 isoform X1 [K02932]
* 121438920: 60S ribosomal protein L5-like [K02932]
* 121448338: 60S ribosomal protein L5-like [K02932]
* 121434069: 60S ribosomal protein L6-like [K02934]
* 121434275: 60S ribosomal protein L6-like [K02934]
* 121437105: 60S ribosomal protein L6-like [K02934]
* 121437228: 60S ribosomal protein L6-like [K02934]
* 121437528: 60S ribosomal protein L6 [K02934]
* 121440726: 60S ribosomal protein L6-like [K02934]
* 121441069: 60S ribosomal protein L6-like [K02934]
* 121441135: 60S ribosomal protein L6-like [K02934]
* 121442252: 60S ribosomal protein L6-like [K02934]
* 121442851: 60S ribosomal protein L6-like [K02934]
* 121444136: 60S ribosomal protein L6-like [K02934]
* 121444565: 60S ribosomal protein L6-like [K02934]
* 121444663: 60S ribosomal protein L6 [K02934]
* 121445452: 60S ribosomal protein L6-like [K02934]
* 121445465: 60S ribosomal protein L6-like [K02934]
* 121445488: 60S ribosomal protein L6-like [K02934]
* 121445527: 60S ribosomal protein L6-like [K02934]
* 121445687: 60S ribosomal protein L6 [K02934]
* 121445768: 60S ribosomal protein L6 [K02934]
* Rpl6 (121446578): 60S ribosomal protein L6 isoform X1 [K02934]
* 121450828: 60S ribosomal protein L6-like [K02934]
* 121455849: 60S ribosomal protein L6-like [K02934]
* 121458424: 60S ribosomal protein L6-like [K02934]
* 121461370: 60S ribosomal protein L6-like [K02934]
* 121462386: 60S ribosomal protein L6-like [K02934]
* 121462438: 60S ribosomal protein L6-like [K02934]
* 121465525: 60S ribosomal protein L6-like [K02934]
* 121465731: 60S ribosomal protein L6-like [K02934]
* 121466159: 60S ribosomal protein L6-like [K02934]
* 121432694: 60S ribosomal protein L7a-like [K02936]
* 121435878: 60S ribosomal protein L7a-like [K02936]
* 121437844: 60S ribosomal protein L7a-like [K02936]
* 121438366: 60S ribosomal protein L7a-like [K02936]
* 121439040: 60S ribosomal protein L7a-like [K02936]
* 121439726: 60S ribosomal protein L7a-like [K02936]
* 121439747: 60S ribosomal protein L7a-like [K02936]
* 121440715: 60S ribosomal protein L7a-like [K02936]
* 121440990: 60S ribosomal protein L7a-like [K02936]
* 121441814: 60S ribosomal protein L7a-like [K02936]
* 121443656: 60S ribosomal protein L7a-like [K02936]
* 121447249: 60S ribosomal protein L7a-like [K02936]
* 121453049: 60S ribosomal protein L7a [K02936]
* 121453412: 60S ribosomal protein L7a [K02936]
* 121454115: 60S ribosomal protein L7a-like [K02936]
* 121455294: 60S ribosomal protein L7a-like [K02936]
* 121458807: 60S ribosomal protein L7a-like [K02936]
* Rpl7a (121462669): 60S ribosomal protein L7a [K02936]
* 121462873: 60S ribosomal protein L7a [K02936]
* 121462957: 60S ribosomal protein L7a-like [K02936]
* 121464178: 60S ribosomal protein L7a-like [K02936]
* 121465837: 60S ribosomal protein L7a-like [K02936]
* 121438314: 60S ribosomal protein L7-like [K02937]
* 121454512: 60S ribosomal protein L7-like [K02937]
* Rpl7 (121458447): 60S ribosomal protein L7 [K02937]
* Rpl8 (121461259): 60S ribosomal protein L8 [K02938]
* 121465472: 60S ribosomal protein L8-like [K02938]
* 121434809: 60S ribosomal protein L9-like [K02940]
* 121451509: 60S ribosomal protein L9-like [K02940]
* 121453488: 60S ribosomal protein L9-like [K02940]
* 121459122: 60S ribosomal protein L9-like [K02940]
* Rpl9 (121460834): 60S ribosomal protein L9 [K02940]
* 121461136: 60S ribosomal protein L9-like [K02940]
* 121434615: 60S acidic ribosomal protein P0 [K02941]
* Rplp0 (121446024): 60S acidic ribosomal protein P0 [K02941]
* 121434443: 60S acidic ribosomal protein P1-like [K02942]
* 121435387: 60S acidic ribosomal protein P1-like isoform X1 [K02942]
* 121437814: 60S acidic ribosomal protein P1-like [K02942]
* 121438060: 60S acidic ribosomal protein P1-like [K02942]
* 121438419: 60S acidic ribosomal protein P1-like [K02942]
* 121445079: 60S acidic ribosomal protein P1-like [K02942]
* 121448903: 60S acidic ribosomal protein P1-like [K02942]
* 121449937: 60S acidic ribosomal protein P1-like [K02942]
* 121451164: 60S acidic ribosomal protein P1-like [K02942]
* 121462106: 60S acidic ribosomal protein P1-like isoform X1 [K02942]
* 121465170: 60S acidic ribosomal protein P1-like isoform X1 [K02942]
* Rplp1 (121466170): 60S acidic ribosomal protein P1 [K02942]
* 121435084: 60S acidic ribosomal protein P2 [K02943]
* 121436339: 60S acidic ribosomal protein P2-like [K02943]
* 121436443: 60S acidic ribosomal protein P2-like [K02943]
* 121452730: 60S acidic ribosomal protein P2-like [K02943]
* Rplp2 (121457866): 60S acidic ribosomal protein P2 [K02943]
* 121459398: 60S acidic ribosomal protein P2-like [K02943]
* 121460637: 60S acidic ribosomal protein P2 [K02943]
* Mrps10 (121450790): small subunit ribosomal protein S10 [K02946]
* 121434312: 40S ribosomal protein S10-like [K02947]
* Rps10 (121435448): 40S ribosomal protein S10 [K02947]
* 121438923: 40S ribosomal protein S10-like [K02947]
* 121441818: 40S ribosomal protein S10-like [K02947]
* 121448749: 40S ribosomal protein S10-like [K02947]
* 121458427: 40S ribosomal protein S10 [K02947]
* Mrps11 (121464843): small subunit ribosomal protein S11 [K02948]
* 121444501: 40S ribosomal protein S11-like isoform X1 [K02949]
* 121446552: 40S ribosomal protein S11-like [K02949]
* 121449602: 40S ribosomal protein S11-like [K02949]
* Rps11 (121450071): 40S ribosomal protein S11 [K02949]
* 121465311: 40S ribosomal protein S11-like [K02949]
* Mrps12 (121449465): small subunit ribosomal protein S12 [K02950]
* Rps12 (121449495): 40S ribosomal protein S12 [K02951]
* 121455592: 40S ribosomal protein S12-like [K02951]
* 121456302: 40S ribosomal protein S12-like [K02951]
* 121443489: 40S ribosomal protein S13-like [K02953]
* 121443907: 40S ribosomal protein S13-like [K02953]
* 121444909: 40S ribosomal protein S13-like [K02953]
* 121453411: 40S ribosomal protein S13-like [K02953]
* 121453625: 40S ribosomal protein S13-like [K02953]
* Rps13 (121457657): 40S ribosomal protein S13 [K02953]
* 121457930: 40S ribosomal protein S13-like [K02953]
* 121458212: 40S ribosomal protein S13-like [K02953]
* 121460789: 40S ribosomal protein S13-like [K02953]
* Mrps14 (121455232): small subunit ribosomal protein S14 [K02954]
* Rps14 (121440640): 40S ribosomal protein S14 [K02955]
* 121440995: 40S ribosomal protein S14-like [K02955]
* 121445239: 40S ribosomal protein S14 [K02955]
* 121447475: 40S ribosomal protein S14-like [K02955]
* 121464560: 40S ribosomal protein S14-like [K02955]
* Mrps15 (121448335): small subunit ribosomal protein S15 [K02956]
* 121432575: 40S ribosomal protein S15a-like [K02957]
* 121437330: 40S ribosomal protein S15a-like [K02957]
* 121437453: 40S ribosomal protein S15a-like [K02957]
* 121439506: 40S ribosomal protein S15a-like [K02957]
* 121447999: 40S ribosomal protein S15a [K02957]
* 121448695: 40S ribosomal protein S15a-like [K02957]
* Rps15a (121457328): 40S ribosomal protein S15a [K02957]
* 121459385: 40S ribosomal protein S15a-like [K02957]
* 121460761: 40S ribosomal protein S15a [K02957]
* 121462394: 40S ribosomal protein S15a-like [K02957]
* 121465423: 40S ribosomal protein S15a-like [K02957]
* 121436166: 40S ribosomal protein S15-like [K02958]
* 121437698: 40S ribosomal protein S15-like [K02958]
* 121448751: 40S ribosomal protein S15-like [K02958]
* Rps15 (121459681): 40S ribosomal protein S15 [K02958]
* 121466208: 40S ribosomal protein S15-like [K02958]
* Mrps16 (121438610): small subunit ribosomal protein S16 [K02959]
* 121443362: 40S ribosomal protein S16 [K02960]
* Rps16 (121449403): 40S ribosomal protein S16 [K02960]
* 121460858: 40S ribosomal protein S16-like [K02960]
* 121464499: 40S ribosomal protein S16-like [K02960]
* Mrps17 (121446376): small subunit ribosomal protein S17 [K02961]
* 121432496: 40S ribosomal protein S17-like [K02962]
* 121433857: 40S ribosomal protein S17-like [K02962]
* 121438884: 40S ribosomal protein S17-like [K02962]
* 121446930: 40S ribosomal protein S17-like [K02962]
* Rps17 (121449967): 40S ribosomal protein S17 [K02962]
* 121462424: 28S ribosomal protein S18a, mitochondrial-like [K02963]
* Rps18 (121435325): 40S ribosomal protein S18 [K02964]
* 121441049: 40S ribosomal protein S18-like [K02964]
* 121448717: 40S ribosomal protein S18-like [K02964]
* 121463490: 40S ribosomal protein S18-like [K02964]
* 121438001: 40S ribosomal protein S19 [K02966]
* 121438706: 40S ribosomal protein S19-like [K02966]
* 121447614: 40S ribosomal protein S19-like isoform X1 [K02966]
* 121449663: 40S ribosomal protein S19-like isoform X1 [K02966]
* Rps19 (121450125): 40S ribosomal protein S19 [K02966]
* 121450944: 40S ribosomal protein S19-like [K02966]
* 121458104: 40S ribosomal protein S19-like [K02966]
* 121466097: 40S ribosomal protein S19-like isoform X1 [K02966]
* 121466621: 40S ribosomal protein S19-like [K02966]
* Mrps2 (121463065): small subunit ribosomal protein S2 [K02967]
* 121434409: 40S ribosomal protein S20 [K02969]
* Rps20 (121451745): 40S ribosomal protein S20 [K02969]
* 121451964: 40S ribosomal protein S20-like [K02969]
* 121452964: 40S ribosomal protein S20 [K02969]
* 121462549: 40S ribosomal protein S20-like [K02969]
* 121453116: 28S ribosomal protein S21, mitochondrial-like [K02970]
* 121436601: 40S ribosomal protein S21-like [K02971]
* Rps21 (121440876): 40S ribosomal protein S21 [K02971]
* 121446003: 40S ribosomal protein S21 [K02971]
* 121452487: 40S ribosomal protein S21 [K02971]
* 121432719: 40S ribosomal protein S23-like [K02973]
* 121432862: 40S ribosomal protein S23-like [K02973]
* 121432864: 40S ribosomal protein S23-like [K02973]
* 121439577: 40S ribosomal protein S23-like [K02973]
* 121439639: 40S ribosomal protein S23-like [K02973]
* 121439673: 40S ribosomal protein S23-like [K02973]
* 121444497: 40S ribosomal protein S23-like [K02973]
* 121450856: 40S ribosomal protein S23-like [K02973]
* 121451977: 40S ribosomal protein S23-like [K02973]
* 121453688: 40S ribosomal protein S23-like [K02973]
* Rps23 (121455838): 40S ribosomal protein S23 [K02973]
* 121456765: 40S ribosomal protein S23 [K02973]
* 121460491: 40S ribosomal protein S23-like [K02973]
* 121462014: 40S ribosomal protein S23-like [K02973]
* 121462398: 40S ribosomal protein S23-like [K02973]
* 121465847: 40S ribosomal protein S23-like [K02973]
* 121437338: 40S ribosomal protein S24-like [K02974]
* 121437538: 40S ribosomal protein S24-like [K02974]
* 121439093: 40S ribosomal protein S24-like [K02974]
* 121439274: 40S ribosomal protein S24-like [K02974]
* 121452868: 40S ribosomal protein S24-like [K02974]
* 121454615: 40S ribosomal protein S24-like [K02974]
* Rps24 (121455452): 40S ribosomal protein S24 isoform X1 [K02974]
* 121432358: 40S ribosomal protein S25-like [K02975]
* 121433464: 40S ribosomal protein S25-like [K02975]
* 121434109: 40S ribosomal protein S25-like [K02975]
* 121434288: 40S ribosomal protein S25-like [K02975]
* 121434908: 40S ribosomal protein S25 [K02975]
* 121437271: 40S ribosomal protein S25-like [K02975]
* 121437725: 40S ribosomal protein S25-like [K02975]
* Rps25 (121438350): 40S ribosomal protein S25 [K02975]
* 121441352: 40S ribosomal protein S25-like [K02975]
* 121442702: 40S ribosomal protein S25-like [K02975]
* 121443400: 40S ribosomal protein S25-like [K02975]
* 121445092: 40S ribosomal protein S25-like [K02975]
* 121445778: 40S ribosomal protein S25-like [K02975]
* 121447851: 40S ribosomal protein S25-like [K02975]
* 121447854: 40S ribosomal protein S25-like [K02975]
* 121448872: 40S ribosomal protein S25-like [K02975]
* 121453613: 40S ribosomal protein S25-like [K02975]
* 121454935: 40S ribosomal protein S25-like [K02975]
* 121455634: 40S ribosomal protein S25-like [K02975]
* 121456131: 40S ribosomal protein S25-like [K02975]
* 121456884: 40S ribosomal protein S25 [K02975]
* 121457071: 40S ribosomal protein S25 [K02975]
* 121461601: 40S ribosomal protein S25-like [K02975]
* 121462691: 40S ribosomal protein S25 [K02975]
* 121432579: 40S ribosomal protein S26-like [K02976]
* 121434657: 40S ribosomal protein S26-like [K02976]
* 121434661: 40S ribosomal protein S26-like [K02976]
* 121434683: 40S ribosomal protein S26-like [K02976]
* 121436587: 40S ribosomal protein S26-like [K02976]
* 121437633: 40S ribosomal protein S26-like [K02976]
* 121445091: 40S ribosomal protein S26-like [K02976]
* 121450974: 40S ribosomal protein S26-like [K02976]
* 121455348: 40S ribosomal protein S26-like [K02976]
* 121455967: 40S ribosomal protein S26-like [K02976]
* 121458677: 40S ribosomal protein S26-like [K02976]
* 121458682: 40S ribosomal protein S26-like [K02976]
* 121458691: 40S ribosomal protein S26-like [K02976]
* 121458696: 40S ribosomal protein S26-like [K02976]
* Rps26 (121460694): 40S ribosomal protein S26 [K02976]
* 121465088: 40S ribosomal protein S26-like [K02976]
* 121434872: ubiquitin-40S ribosomal protein S27a-like [K02977]
* 121441777: ubiquitin-40S ribosomal protein S27a-like [K02977]
* 121445279: ubiquitin-40S ribosomal protein S27a-like [K02977]
* 121446349: ubiquitin-40S ribosomal protein S27a [K02977]
* 121455938: ubiquitin-40S ribosomal protein S27a-like [K02977]
* Rps27a (121459610): ubiquitin-40S ribosomal protein S27a [K02977]
* 121432348: 40S ribosomal protein S27-like [K02978]
* 121433851: 40S ribosomal protein S27-like [K02978]
* 121434005: 40S ribosomal protein S27-like [K02978]
* 121435307: 40S ribosomal protein S27-like [K02978]
* 121445377: 40S ribosomal protein S27-like [K02978]
* 121446494: 40S ribosomal protein S27-like [K02978]
* 121449722: 40S ribosomal protein S27-like [K02978]
* Rps27 (121450796): 40S ribosomal protein S27 [K02978]
* 121450950: 40S ribosomal protein S27-like [K02978]
* 121452724: 40S ribosomal protein S27-like [K02978]
* 121453174: 40S ribosomal protein S27-like [K02978]
* 121455153: 40S ribosomal protein S27 [K02978]
* 121461383: 40S ribosomal protein S27-like [K02978]
* 121462884: 40S ribosomal protein S27-like [K02978]
* 121463494: 40S ribosomal protein S27-like [K02978]
* 121463619: 40S ribosomal protein S27-like [K02978]
* 121464614: 40S ribosomal protein S27-like [K02978]
* Rps27l (121466133): 40S ribosomal protein S27-like [K02978]
* 121434619: 40S ribosomal protein S28-like [K02979]
* 121439110: 40S ribosomal protein S28 [K02979]
* 121458705: 40S ribosomal protein S28-like [K02979]
* Rps28 (121459204): 40S ribosomal protein S28 [K02979]
* 121460960: 40S ribosomal protein S28-like [K02979]
* 121464143: 40S ribosomal protein S28-like [K02979]
* 121465133: 40S ribosomal protein S28 [K02979]
* 121437521: 40S ribosomal protein S29-like [K02980]
* 121444030: 40S ribosomal protein S29-like [K02980]
* 121444937: 40S ribosomal protein S29-like [K02980]
* 121449982: 40S ribosomal protein S29 [K02980]
* Rps29 (121452425): 40S ribosomal protein S29 [K02980]
* 121453718: 40S ribosomal protein S29-like [K02980]
* 121454216: 40S ribosomal protein S29-like [K02980]
* 121455401: 40S ribosomal protein S29 [K02980]
* 121432298: 40S ribosomal protein S2-like [K02981]
* 121432696: 40S ribosomal protein S2-like [K02981]
* 121432697: 40S ribosomal protein S2-like [K02981]
* 121433153: 40S ribosomal protein S2-like [K02981]
* 121435553: 40S ribosomal protein S2-like [K02981]
* 121438883: 40S ribosomal protein S2-like [K02981]
* 121455108: 40S ribosomal protein S2-like [K02981]
* 121455854: 40S ribosomal protein S2-like [K02981]
* 121461725: 40S ribosomal protein S2-like [K02981]
* 121463777: 40S ribosomal protein S2-like [K02981]
* Rps2 (121463795): 40S ribosomal protein S2 [K02981]
* Fau (121454485): ubiquitin-like protein fubi and ribosomal protein S30 [K02983]
* 121462738: ubiquitin-like protein FUBI [K02983]
* 121443310: 40S ribosomal protein S3a-like [K02984]
* 121445375: 40S ribosomal protein S3a-like [K02984]
* Rps3a (121452849): 40S ribosomal protein S3a [K02984]
* 121455381: 40S ribosomal protein S3a-like [K02984]
* 121466336: 40S ribosomal protein S3a-like [K02984]
* 121449505: 40S ribosomal protein S3-like [K02985]
* 121452175: 40S ribosomal protein S3 [K02985]
* 121459093: 40S ribosomal protein S3 [K02985]
* 121442555: 40S ribosomal protein S4, X isoform-like [K02987]
* 121442887: 40S ribosomal protein S4 [K02987]
* 121445192: 40S ribosomal protein S4, X isoform [K02987]
* 121451703: 40S ribosomal protein S4-like [K02987]
* 121453385: 40S ribosomal protein S4, X isoform-like [K02987]
* 121458964: 40S ribosomal protein S4, X isoform-like [K02987]
* Rps5 (121449396): 40S ribosomal protein S5 [K02989]
* Mrps6 (121461724): small subunit ribosomal protein S6 [K02990]
* 121440057: small subunit ribosomal protein S6e [K02991]
* 121441148: small subunit ribosomal protein S6e [K02991]
* Rps6 (121448763): 40S ribosomal protein S6 [K02991]
* 121452391: small subunit ribosomal protein S6e [K02991]
* 121454447: small subunit ribosomal protein S6e [K02991]
* 121455927: small subunit ribosomal protein S6e [K02991]
* 121455946: small subunit ribosomal protein S6e [K02991]
* Mrps7 (121436281): small subunit ribosomal protein S7 [K02992]
* Rps7 (121432392): 40S ribosomal protein S7 [K02993]
* 121441772: 40S ribosomal protein S7-like [K02993]
* 121448500: 40S ribosomal protein S7-like [K02993]
* 121463059: 40S ribosomal protein S7-like [K02993]
* 121435116: 40S ribosomal protein S8-like [K02995]
* 121439931: 40S ribosomal protein S8-like [K02995]
* Rps8 (121448169): 40S ribosomal protein S8 [K02995]
* 121461220: 40S ribosomal protein S8-like [K02995]
* 121463903: 40S ribosomal protein S8-like [K02995]
* Mrps9 (121450792): small subunit ribosomal protein S9 [K02996]
* 121446828: 40S ribosomal protein S9-like [K02997]
* Rps9 (121450171): 40S ribosomal protein S9 [K02997]
* 121441498: 40S ribosomal protein SA-like [K02998]
* 121450009: 40S ribosomal protein SA-like [K02998]
* 121458953: 40S ribosomal protein SA-like [K02998]
* Rpsa (121464539): 40S ribosomal protein SA [K02998]
* Rack1 (121464062): receptor of activated protein C kinase 1 [K14753]
* Mrpl58 (121436162): peptidyl-tRNA hydrolase ICT1 (large subunit ribosomal protein L58) [K15033; EC 3.1.1.29]
* 121456699: peptidyl-tRNA hydrolase ICT1 (large subunit ribosomal protein L58) [K15033; EC 3.1.1.29]
* Mrps22 (121464261): small subunit ribosomal protein S22 [K17401]
* Mrps23 (121456712): small subunit ribosomal protein S23 [K17402]
* Mrps24 (121459247): small subunit ribosomal protein S24 [K17403]
* Mrps25 (121439033): small subunit ribosomal protein S25 [K17404]
* Mrps26 (121460217): small subunit ribosomal protein S26 [K17405]
* Mrps27 (121455575): small subunit ribosomal protein S27 [K17406]
* Dap3 (121450523): small subunit ribosomal protein S29 [K17408]
* Mrps30 (121444786): small subunit ribosomal protein S30 [K17409]
* Mrps31 (121462302): small subunit ribosomal protein S31 [K17410]
* 121455623: 28S ribosomal protein S33, mitochondrial-like [K17411]
* Mrps34 (121463614): small subunit ribosomal protein S34 [K17412]
* Mrps35 (121437561): small subunit ribosomal protein S35 [K17413]
* 121452619: 28S ribosomal protein S36, mitochondrial-like [K17414]
* Mrpl37 (121448260): large subunit ribosomal protein L37 [K17418]
* Mrpl38 (121436171): large subunit ribosomal protein L38 [K17419]
* Mrpl39 (121465350): large subunit ribosomal protein L39 [K17420]
* Mrpl41 (121462828): large subunit ribosomal protein L41 [K17422]
* Mrpl43 (121454239): large subunit ribosomal protein L43 [K17424]
* Mrpl44 (121446713): large subunit ribosomal protein L44 [K17425; EC 3.1.26.-]
* Mrpl46 (121449127): large subunit ribosomal protein L46 [K17427]
* Mrpl47 (121452805): large subunit ribosomal protein L47 [K17428]
* Mrpl49 (121454250): large subunit ribosomal protein L49 [K17430]
* Mrpl51 (121437461): large subunit ribosomal protein L51 [K17432]
* Mrpl52 (121435057): large subunit ribosomal protein L52 [K17433]
* 121433577: large subunit ribosomal protein L54 [K17435]
* Mrpl54 (121459699): large subunit ribosomal protein L54 [K17435]
* Mrpl55 (121456129): large subunit ribosomal protein L55 [K17436]
* Ptcd3 (121439352): pentatricopeptide repeat domain-containing protein 3 (small subunit ribosomal protein S39) [K17659]

The pathway described above: Ribosome - Microtus oregoni (creeping vole)
KEGG pathway morg03010
Class: Genetic Information Processing > Translation
